A KEGG organism pathway
Organism: Paraburkholderia sprentiae (Prokaryotes > Bacteria > Betaproteobacteria > Paraburkholderia)
Projected from a reference pathway through KEGG orthologs, so not all of it need apply to this organism.

Reaction sequence 1:
(1) Nitrate => Nitrite. Nitrite + Acceptor + H2O <=> Nitrate + Reduced acceptor (R00798, EC 1.7.99.-). Catalysed by nitrate reductase / nitrite oxidoreductase, beta subunit: narH (BJG93_24765); nitrate reductase gamma subunit: narI (BJG93_24775). Alternatively: Nitrate + Hydroquinone <=> Nitrite + Quinone + H2O (R09497, EC 1.7.5.1). Catalysed by nitrate reductase / nitrite oxidoreductase, beta subunit: narH; nitrate reductase gamma subunit: narI.
(2) Nitrite => Ammonia. Ammonia + 3 NAD+ + 2 H2O <=> Nitrite + 3 NADH + 3 H+ (R00787, EC 1.7.1.15). Catalysed by nitrite reductase (NADH) large subunit: nirB (BJG93_04905); nitrite reductase (NADH) small subunit: nirD (BJG93_04900).

Further reactions:
Nitrogen => Ammonia. 16 ATP + Nitrogen + 8 Reduced ferredoxin + 8 H+ + 16 H2O <=> 16 Orthophosphate + 16 ADP + 8 Oxidized ferredoxin + 2 Ammonia + Hydrogen (R05185, EC 1.18.6.1). Catalysed by nitrogenase molybdenum-iron protein alpha chain: nifD (BJG93_27875), nifD (BJG93_36730); nitrogenase iron protein NifH: nifH (BJG93_27880), nifH (BJG93_36725); nitrogenase molybdenum-iron protein beta chain: nifK (BJG93_27870), nifK (BJG93_36735).
Ammonia => L-Glutamine. ATP + L-Glutamate + Ammonia <=> ADP + Orthophosphate + L-Glutamine (R00253, EC 6.3.1.2). Catalysed by glutamine synthetase: glnA (BJG93_17740), glnT (BJG93_31240), glnA (BJG93_02810), BJG93_24600.
L-Glutamate <=> Ammonia. L-Glutamate + NAD+ + H2O <=> 2-Oxoglutarate + Ammonia + NADH + H+ (R00243, EC 1.4.1.2, 1.4.1.3). Catalysed by glutamate dehydrogenase (NAD(P)+): BJG93_15490; glutamate dehydrogenase: BJG93_23885.
L-Glutamate <=> Ammonia. L-Glutamate + NADP+ + H2O <=> 2-Oxoglutarate + Ammonia + NADPH + H+ (R00248, EC 1.4.1.13, 1.4.1.3). Catalysed by glutamate dehydrogenase (NAD(P)+): BJG93_15490; glutamate synthase (NADPH) large chain: BJG93_14270; glutamate synthase (NADPH) small chain: BJG93_14275.
L-Glutamine => L-Glutamate. 2 L-Glutamate + NADP+ <=> L-Glutamine + 2-Oxoglutarate + NADPH + H+ (R00114, EC 1.4.1.13). Catalysed by glutamate synthase (NADPH) large chain: BJG93_14270; glutamate synthase (NADPH) small chain: BJG93_14275.
CO2 => HCO3-. HCO3- + H+ <=> CO2 + H2O (R10092, EC 4.2.1.1). Catalysed by carbonic anhydrase: BJG93_06530, BJG93_26370, BJG93_07915.
HCO3- + Cyanate => Carbamate. Cyanate + H+ + HCO3- <=> CO2 + Carbamate (R03546, EC 4.2.1.104). Catalysed by cyanate lyase: cynS (BJG93_34100).
2-Nitropropane => Nitrite. Ethylnitronate + Oxygen + Reduced FMN <=> Acetaldehyde + Nitrite + FMN + H2O (R00025, EC 1.13.12.16). Catalysed by nitronate monooxygenase: BJG93_12030, BJG93_04455, BJG93_11700.
Formamide => Ammonia + Formate. Formamide + H2O <=> Formate + Ammonia (R00524, EC 3.5.1.49). Catalysed by formamidase: BJG93_20100, BJG93_05440.
Nitrile => Ammonia. Nitrile + 2 H2O <=> Carboxylate + Ammonia (R00540, EC 3.5.5.1). Catalysed by nitrilase: BJG93_31145.

Other genes on the map:
BJG93_04890: MFS transporter [K02575]
BJG93_24785: NarK/NasA family nitrate transporter [K02575]

The pathway described above: Nitrogen metabolism - Paraburkholderia sprentiae
KEGG pathway pspw00910
Class: Metabolism > Energy metabolism

The biological process of the nitrogen cycle is a complex interplay among different microorganisms catalyzing different reactions, where nitrogen is found in various oxidation states ranging from +5 in nitrate to -3 in ammonia. The core nitrogen cycle involves four reduction pathways and two oxidation pathways. Nitrogen fixation is the process of reducing atmospheric molecular nitrogen to ammonia, a biologically useful reduced form incorporated into amino acids and other vital compounds. The ability of fixing atmospheric nitrogen by the nitrogenase enzyme complex is present in restricted prokaryotes (diazotrophs). The other reduction pathways are assimilatory nitrate reduction and dissimilatory nitrate reduction both for conversion to ammonia, and denitrification. Denitrification is a respiration in which nitrate or nitrite is reduced as a terminal electron acceptor under low oxygen or anoxic conditions, producing gaseous nitrogen compounds (N2, NO and N2O) to the atmosphere. The two oxidation pathways are nitrification and anaerobic ammonium oxidation (anammox). Nitrification is the oxidation of ammonia (NH3) with oxygen into nitrite followed by the oxidation of nitrite into nitrate. The first step is performed by ammonia-oxidizing microorganisms (e.g., Nitrosomonas and Nitrosococcus) and the second step by nitrite-oxidizing microorganisms (e.g., Nitrobacter). Anammox is a biochemical process of oxidizing ammonium (NH4+) into dinitrogen gas (N2) using nitrite as an electron acceptor. It occurs in the anammoxosome, a membrane bound compartment inside the cytoplasm, of anammox bacteria (e.g., Planctomycetes).

Modules complete in this genome:
Nitrogen fixation, nitrogen => ammonia (M00175)
